Lipopolysaccharide biosynthesis in unclassified Lachnospiraceae (metagenomic species pangenome msp_0688)
Subsystem of Gut microbiome atlas model msp_0688, a genome-scale metabolic model of unclassified Lachnospiraceae (metagenomic species pangenome msp_0688). It holds 5 reactions.
The model file names no subsystems; reactions are grouped by the subsystem or pathway that their identifiers have in BiGG, VMH, KEGG or MetaCyc, so a group may be only a fragment of its pathway.

1. UDP-3-O-acetylglucosamine deacetylase, EC 3.5.1.-
   H2O + UDP-3-O-(beta-hydroxymyristoyl)-N-acetylglucosamine -> Acetate + UDP-3-O-(beta-hydroxymyristoyl)-D-glucosamine  (cytosol)

2. ATP:2,3,2',3'-tetrakis(3-hydroxytetradecanoyl)-D-glucosaminyl-beta-, EC 2.7.1.130
   ATP + Lipid A disaccharide -> ADP + Lipid IV(A)  (cytosol)

3. 3-deoxy-D-manno-octulosonic acid transferase, EC 2.-.-.-
   CMP-KDO + Lipid IV(A) <-> CMP + KDO-lipid IV(A)  (cytosol)

4. 3-deoxy-D-manno-octulosonic acid transferase, EC 2.-.-.-
   CMP-KDO + KDO-lipid IV(A) <-> CMP + kdo2-lipid iva  (cytosol)

5. Endotoxin Synthesis (lauroyl transferase), EC 2.3.1.-
   kdo2-lipid iva + Dodecanoyl-ACP -> Lauroyl-KDO2-lipid IV(A) + ACP  (cytosol)